Sucrose biosynthesis in Musa balbisiana

Class: Glycan biosynthesis. Proteins placed by automatic annotation (unreviewed entries).

Sub-pathway: sucrose from D-fructose 6-phosphate and UDP-alpha-D-glucose
Step 1 of 2: sucrose-phosphate synthase (EC 2.4.1.14). Genes: C4D60_Mb04t05860 (A0A4S8KA01), C4D60_Mb04t17350 (A0A4S8KCP3)
  beta-D-fructose 6-phosphate + UDP-alpha-D-glucose = sucrose 6(F)-phosphate + UDP + H(+) [RHEA:22172]
Step 2 of 2: sucrose-phosphate phosphatase (EC 3.1.3.24). Genes: C4D60_Mb11t11680 (A0A4S8J3K4), C4D60_Mb07t00350 (A0A4S8JD26)
  sucrose 6(F)-phosphate + H2O = sucrose + phosphate [RHEA:19289]
